One subsystem of AGORA2 Eubacterium rectale ATCC 33656, a genome-scale metabolic model of Eubacterium rectale ATCC 33656, version 2.01: 10 reactions and 5 genes.

1. arabinotriose arabinosidase, EC 3.2.1.55
   Arabinotriose + 2 H2O => 3 L-arabinose  (extracellular space)
   Genes: 515619.16.peg.2240

2. Arabinoxylan degradation, gut microbiota specific
   Arabinoxylan + 53 H2O => 18 L-arabinose + 3 D-Galactose + 3 D-glucose + 30 aldehydo-D-xylose  (extracellular space)

3. a-galactosidase (melibiose), EC 3.2.1.22
   H2O + Melibiose => D-Galactose + D-glucose  (cytosol)
   Genes: 515619.16.peg.3079 or 515619.16.peg.441 or 515619.16.peg.3080

4. a-galactosidase (stachyose), EC 3.2.1.22
   H2O + Stachyose <=> D-Galactose + Raffinose  (cytosol)
   Genes: 515619.16.peg.3079 or 515619.16.peg.441 or 515619.16.peg.3080

5. Raffinose galactohydrolase, EC 3.2.1.22
   H2O + Raffinose => D-Galactose + Sucrose  (cytosol)
   Genes: 515619.16.peg.3079 or 515619.16.peg.441 or 515619.16.peg.3080

6. sucrose hydrolyzing enzyme, EC 3.2.1.26
   H2O + Sucrose => D-Fructose + D-glucose  (cytosol)
   Genes: 515619.16.peg.802

7. Inulin degradation by beta-2->1-fructanase
   29 H2O + Chicory inulin => 29 D-Fructose + D-glucose  (cytosol)

8. Pectin degradation, extracellular, EC 3.2.1.15
   390 H2O + H+ + pectins => 390 D-Galacturonate + 195 methanol  (extracellular space)

9. Xylan degradation, assumed extracellular, EC 3.2.1.8
   527 H2O + Oat spelt xylan => 528 aldehydo-D-xylose  (extracellular space)

10. Xylotetraose degradation
   4 H2O + Xylooligosaccharide, xylotetraose => 4 aldehydo-D-xylose  (cytosol)

Subsystem: Plant polysaccharide degradation